Organism: Rhodanobacter thiooxydans. Proteins placed by automatic annotation (unreviewed entries).

Other members. Genes: efp (RHOFW104T7_12960, A0A154QHB4)

Pathway: polypeptide chain elongation (protein biosynthesis) in Rhodanobacter thiooxydans.
